AGORA2 Ralstonia sp 5 2 56FAA: Unassigned
Organism: Ralstonia sp 5 2 56FAA
5 reactions and 7 genes.

1. Propanoate:CoA ligase (AMP-forming) irreversible (r0318i)
   ATP + H+ + Propionate -> Propinol adenylate + Diphosphate  (cytosol)
   Genes: HMPREF0989_RS14520 or HMPREF0989_RS16790 or HMPREF0989_RS12950

2. Propinol Adenylate:Coa Ligase (AMP-Forming) Ec:6.2.1.17 Ec:6.2.1.1 (r0220)
   Propinol adenylate + CoA <-> AMP + H+ + Propanoyl-CoA  (cytosol)
   Genes: HMPREF0989_RS16790 or HMPREF0989_RS14520 or HMPREF0989_RS12950

3. ATP:(R)-Glycerate 3-Phosphotransferase Ec:2.7.1.31 (r0339)
   ATP + D-glycerate -> 3-Phospho-D-glycerate + ADP + H+  (cytosol)
   Genes: HMPREF0989_RS06190 or HMPREF0989_RS09335 or HMPREF0989_RS12000

4. Isocitrate:NADP+ Oxidoreductase (Decarboxylating) Ec:1.1.1.42 (r0422)
   Isocitrate + NADP+ <-> oxalatosuccinate(3-) + H+ + NADPH  (cytosol)
   Genes: HMPREF0989_RS19260

5. Oxalosuccinate:NADP+ Oxidoreductase (Decarboxylating) Ec:1.1.1.42 (r0082)
   oxalatosuccinate(3-) + H+ -> 2-Oxoglutarate + CO2  (cytosol)
   Genes: HMPREF0989_RS19260